One carbon pool by folate in unclassified RF39 Mollicutes (metagenomic species pangenome msp_1252)
Subsystem of Gut microbiome atlas model msp_1252, a genome-scale metabolic model of unclassified RF39 Mollicutes (metagenomic species pangenome msp_1252). It holds 11 reactions.
The model file names no subsystems; reactions are grouped by the subsystem or pathway that their identifiers have in BiGG, VMH, KEGG or MetaCyc, so a group may be only a fragment of its pathway.

1. 5,6,7,8-Tetrahydrofolate:NAD+ oxidoreductase (rxn00684), EC 1.5.1.3
   NADH + H+ + Dihydrofolate => NAD + Tetrahydrofolate  (cytosol)

2. dihydrofolate reductase (rxn12649), EC 1.5.1.3
   2 NADP + Tetrahydrofolate => 2 NADPH + 2 H+ + Folate  (cytosol)

3. 5,6,7,8-Tetrahydrofolate:NAD+ oxidoreductase (rxn14120), EC 1.5.1.3
   2 NAD + Tetrahydrofolate <=> 2 NADH + 2 H+ + Folate  (cytosol)

4. 5,6,7,8-Tetrahydrofolate:NADP+ oxidoreductase (rxn00686), EC 1.5.1.3
   NADPH + H+ + Dihydrofolate => NADP + Tetrahydrofolate  (cytosol)

5. 5,10-methylenetetrahydrofolate:NADP+ oxidoreductase (rxn00907), EC 1.5.1.5
   NADP + 5-10-Methylenetetrahydrofolate <=> NADPH + 5-10-Methenyltetrahydrofolate  (cytosol)

6. 5,10-Methenyltetrahydrofolate 5-hydrolase(decyclizing) (rxn01211), EC 3.5.4.9, 6.3.4.3
   H2O + 5-10-Methenyltetrahydrofolate <=> H+ + 10-Formyltetrahydrofolate  (cytosol)

7. 10-Formyltetrahydrofolate:L-methionyl-tRNA N-formyltransferase (rxn06538), EC 2.1.2.9
   10-Formyltetrahydrofolate + L-Methionyl-tRNA => H+ + Tetrahydrofolate + N-Formylmethionyl-tRNA  (cytosol)

8. rxn03005, EC 2.1.2.2
   H2O + 5-10-Methenyltetrahydrofolate + GAR => 2 H+ + Tetrahydrofolate + N-Formyl-GAR  (cytosol)

9. Dihydrofolate:NAD+ oxidoreductase (rxn01601), EC 1.5.1.3
   NAD + Dihydrofolate => NADH + H+ + Folate  (cytosol)

10. Dihydrofolate:NADP+ oxidoreductase (rxn01602), EC 1.5.1.3
   NADP + Dihydrofolate => NADPH + H+ + Folate  (cytosol)

11. 5-methyltetrahydrofolate:NAD+ oxidoreductase (rxn04954), EC 1.5.1.20
   NADH + H+ + 5-10-Methylenetetrahydrofolate => NAD + 5-Methyltetrahydrofolate  (cytosol)